# RNA processing > pre-mRNA splicing > spliceosome-associated non-snRNP MOS4-associated complex (MAC) > associated components > component SYF1/MAC9

Organism: Lupinus albus
Source: MapMan bin assignment (PLAZA 5.0)

Genes assigned to this bin (2):
- Lalb_Chr11g0066351
- Lalb_Chr23g0271291

Identifier: 16.2.5.2.5
Parent bin: RNA processing > pre-mRNA splicing > spliceosome-associated non-snRNP MOS4-associated complex (MAC) > associated components
